UMP biosynthesis via de novo pathway in Pipra filicauda

Class: Pyrimidine metabolism. Proteins placed by automatic annotation (unreviewed entries).

Sub-pathway: (S)-dihydroorotate from bicarbonate
Step 2 of 3: aspartate carbamoyltransferase (EC 2.1.3.2); carbamoyl-phosphate synthase (glutamine-hydrolyzing) (EC 6.3.5.5); dihydroorotase (EC 3.5.2.3); carbamoyl-phosphate synthase (ammonia) (EC 6.3.4.16); glutaminase (EC 3.5.1.2). Genes: LOC113997779 (A0A6J2I7W1)
  carbamoyl phosphate + L-aspartate = N-carbamoyl-L-aspartate + phosphate + H(+) [RHEA:20013]
  hydrogencarbonate + L-glutamine + 2 ATP + H2O = carbamoyl phosphate + L-glutamate + 2 ADP + phosphate + 2 H(+) [RHEA:18633]
  (S)-dihydroorotate + H2O = N-carbamoyl-L-aspartate + H(+) [RHEA:24296]
  hydrogencarbonate + NH4(+) + 2 ATP = carbamoyl phosphate + 2 ADP + phosphate + 2 H(+) [RHEA:18029]
  L-glutamine + H2O = L-glutamate + NH4(+) [RHEA:15889]

Sub-pathway: orotate from (S)-dihydroorotate (quinone route)
Step 1 of 1: dihydroorotate dehydrogenase (quinone) (EC 1.3.5.2). Genes: DHODH (A0A6J2HNR8)
  (S)-dihydroorotate + a quinone = orotate + a quinol [RHEA:30187]

Sub-pathway: UMP from orotate
Step 2 of 2: orotidine-5'-phosphate decarboxylase (EC 4.1.1.23); orotate phosphoribosyltransferase (EC 2.4.2.10). Genes: UMPS (A0A6J2GW21)
  orotidine 5'-phosphate + H(+) = UMP + CO2 [RHEA:11596]
  orotidine 5'-phosphate + diphosphate = orotate + 5-phospho-alpha-D-ribose 1-diphosphate [RHEA:10380]
